One subsystem of EMBL GEMs Reinekea blandensis MED297, a genome-scale metabolic model of Reinekea blandensis MED297: 23 reactions and 45 genes.
The model file names no subsystems; reactions are grouped by the subsystem or pathway that their identifiers have in BiGG, VMH, KEGG or MetaCyc, so a group may be only a fragment of its pathway.

reaction | equation | compartment | EC | gene rule | PMID
ATP synthase (four protons for one ATP) (periplasm) | ADP [cytosol] + Phosphate [cytosol] + 4 H+ [periplasm] => ATP [cytosol] + 3 H+ [cytosol] + H2O [cytosol] | several | 3.6.3.14 | WP_008044740.1 and WP_008044741.1 and WP_008044742.1 and WP_008044743.1 and WP_008044745.1 and WP_008044746.1 and WP_040556976.1 and WP_040556978.1 | -
Cytochrome oxidase bd (ubiquinol-8: 2 protons) | 2 H+ [cytosol] + 0.5 O2 [cytosol] + Ubiquinol-8 [cytosol] => H2O [cytosol] + Ubiquinone-8 [cytosol] + 2 H+ [extracellular space] | several | - | WP_008045997.1 and WP_008045999.1 | -
Cytochrome oxidase bd (ubiquinol-8: 2 protons) (periplasm) | 2 H+ [cytosol] + 0.5 O2 [cytosol] + Ubiquinol-8 [cytosol] => H2O [cytosol] + Ubiquinone-8 [cytosol] + 2 H+ [periplasm] | several | - | (WP_008041836.1 and WP_008041840.1) or (WP_008045997.1 and WP_008045999.1) | -
Glucose dehydrogenase (ubiquinone-8 as acceptor) (periplasm) | Ubiquinone-8 [cytosol] + D-Glucose [periplasm] + H2O [periplasm] => Ubiquinol-8 [cytosol] + D-Gluconate [periplasm] + H+ [periplasm] | several | - | WP_050762909.1 | -
L-Lactate dehydrogenase (ubiquinone) | L-Lactate + Ubiquinone-8 => Pyruvate + Ubiquinol-8 | cytosol | 1.1.2.3 | WP_008044136.1 | -
Pyruvate oxidase | H2O + Pyruvate + Ubiquinone-8 => Acetate + CO2 + Ubiquinol-8 | cytosol | - | WP_008041825.1 | -
NADH dehydrogenase (ubiquinone-8 ) | H+ + NADH + Ubiquinone-8 => NAD+ + Ubiquinol-8 | cytosol | - | WP_040557751.1 | -
NADPH Quinone Reductase (Ubiquinone-8) | H+ + NADPH + Ubiquinone-8 => NADP+ + Ubiquinol-8 | cytosol | - | WP_040556447.1 | -
NAD transhydrogenase | NAD+ + NADPH => NADH + NADP+ | cytosol | 1.6.1.3 | WP_008041752.1 or WP_040556730.1 or (WP_008046625.1 and WP_008046626.1) | -
Nitrite Reductase (NADH) | 5 H+ + 3 NADH + Nitrite => 2 H2O + 3 NAD+ + Ammonium | cytosol | 1.7.1.4 | WP_008041795.1 and WP_008041796.1 | -
QRr | H+ + NADPH + Ubiquinone => NADP+ + Ubiquinol | cytosol | - | WP_008042972.1 | -
Succinate dehydrogenase (irreversible) | Ubiquinone-8 + Succinate => Fumarate + Ubiquinol-8 | cytosol | - | WP_008043317.1 and WP_008043318.1 and WP_008043320.1 and WP_040556705.1 | -
NAD(P) transhydrogenase | NADH [cytosol] + NADP+ [cytosol] + 2 H+ [extracellular space] => 2 H+ [cytosol] + NAD+ [cytosol] + NADPH [cytosol] | several | 1.6.1.1 | WP_008046625.1 and WP_008046626.1 | -
NAD(P) transhydrogenase (periplasm) | NADH [cytosol] + NADP+ [cytosol] + 2 H+ [periplasm] => 2 H+ [cytosol] + NAD+ [cytosol] + NADPH [cytosol] | several | 1.6.1.1 | WP_008046625.1 and WP_008046626.1 | -
Thioredoxin reductase (NADPH) | H+ + NADPH + Oxidized thioredoxin => NADP+ + Reduced thioredoxin | cytosol | 1.8.1.9 | WP_008041550.1 or WP_008043218.1 or WP_008047414.1 or WP_008047571.1 or (WP_008043218.1 and WP_008047414.1) or (WP_008045036.1 and WP_008047414.1) | -
CYO1b | 0.5 O2 + 2 Ferrocytochrome c C42H53FeN8O6S2 => H2O + 2 Ferricytochrome c | cytosol | - | (WP_008042667.1 and WP_008042668.1 and WP_008042669.1 and WP_008042670.1) or (WP_008048269.1 and WP_008048271.1 and WP_008048273.1 and WP_008048274.1) | -
CYO1 KT | 2 H+ [cytosol] + Ubiquinol-8 [cytosol] + 2 Ferricytochrome c [cytosol] => Ubiquinone-8 [cytosol] + 2 H+ [periplasm] + 2 Ferrocytochrome c C42H53FeN8O6S2 [cytosol] | several | - | WP_008045210.1 and WP_008045211.1 and WP_008045213.1 | -
Cytochrome oxidase bd (menaquinol-8: 2 protons) (periplasm) | 2 H+ [cytosol] + Menaquinol 8 [cytosol] + 0.5 O2 [cytosol] => H2O [cytosol] + Menaquinone 8 [cytosol] + 2 H+ [periplasm] | several | - | WP_008045997.1 and WP_008045999.1 | -
L-Lactate dehydrogenase (menaquinone) | L-Lactate + Menaquinone 8 => Menaquinol 8 + Pyruvate | cytosol | 1.1.2.3 | WP_008044136.1 | -
NADH dehydrogenase (menaquinone-8 & 0 protons) | H+ + Menaquinone 8 + NADH => Menaquinol 8 + NAD+ | cytosol | - | WP_040557489.1 or WP_040557751.1 | -
NADPH Quinone Reductase (Menaquinone-8) | H+ + Menaquinone 8 + NADPH => Menaquinol 8 + NADP+ | cytosol | - | WP_040557489.1 | -
NADH dehydrogenase (demethylmenaquinone-8 & 0 protons) | 2-Demethylmenaquinone 8 + H+ + NADH => 2-Demethylmenaquinol 8 + NAD+ | cytosol | - | WP_040557751.1 | -
Trimethylamine N-oxide reductase (demethylmenaquinol 8) | 2-Demethylmenaquinol 8 [cytosol] + H+ [extracellular space] + Trimethylamine N-oxide [extracellular space] => 2-Demethylmenaquinone 8 [cytosol] + H2O [extracellular space] + Trimethylamine [extracellular space] | several | - | - | -

Subsystem: Oxidative Phosphorylation